Sulfur metabolism - Flagellimonas aurea
KEGG pathway faw00920
Organism: Flagellimonas aurea (Prokaryotes > Bacteria > Bacteroidota > Flagellimonas)
The steps and any description are KEGG's general ones. This genome's genes are matched to them by orthology.
Only part of this genome's gene assignments is listed here.
Class: Metabolism > Energy metabolism

Sulfur is an essential element for life and the metabolism of organic sulfur compounds plays an important role in the global sulfur cycle. Sulfur occurs in various oxidation states ranging from +6 in sulfate to -2 in sulfide (H2S). Sulfate reduction can occur in both an energy consuming assimilatory pathway and an energy producing dissimilatory pathway. The assimilatory pathway, which is found in a wide range of organisms, produces reduced sulfur compounds for the biosynthesis of S-containing amino acids and does not lead to direct excretion of sulfide. In the dissimilatory pathway, which is restricted to obligatory anaerobic bacterial and archaeal lineages, sulfate (or sulfur) is the terminal electron acceptor of the respiratory chain producing large quantities of inorganic sulfide. Both pathways start from the activation of sulfate by reaction with ATP to form adenylyl sulfate (APS). In the assimilatory pathway APS is converted to 3'-phosphoadenylyl sulfate (PAPS) and then reduced to sulfite, and sulfite is further reduced to sulfide by the assimilatory sulfite reductase. In the dissimilatory pathway APS is directly reduced to sulfite, and sulfite is further reduced to sulfide by the dissimilatory sulfite reductase. The capacity for oxidation of sulfur is quite widespread among bacteria and archaea, comprising phototrophs and chemolithoautotrophs. The SOX (sulfur-oxidation) system is a well-known sulfur oxidation pathway and is found in both photosynthetic and non-photosynthetic sulfur-oxidizing bacteria. Green sulfur bacteria and purple sulfur bacteria carry out anoxygenic photosynthesis with reduced sulfur compounds such as sulfide and elemental sulfur, as well as thiosulfate (in some species with the SOX system), as the electron donor for photoautotrophic growth. In some chemolithoautotrophic sulfur oxidizers (such as Thiobacillus denitrificans), it has been suggested that dissimilatory sulfur reduction enzymes operate in the reverse direction, forming a sulfur oxidation pathway from sulfite to APS and then to sulfate.

Reactions:
* Sulfate <=> Adenylyl sulfate. ATP + Sulfate <=> Diphosphate + Adenylyl sulfate (R00529, EC 2.7.7.4). Catalysed by sulfate adenylyltransferase subunit 2: cysD (ABWH94_00445).
* L-Serine => O-Acetyl-L-serine. L-Serine + Acetyl-CoA <=> O-Acetyl-L-serine + CoA (R00586, EC 2.3.1.30). Catalysed by serine O-acetyltransferase: epsC (ABWH94_13235).
